Protein homeostasis > ubiquitin-proteasome system > ubiquitin-fold protein conjugation > ubiquitin conjugation (ubiquitylation) > ubiquitin-ligase E3 activities > U-Box E3 ligase activities > group-II ligase
Carpinus fangiana, MapMan bin assignment (PLAZA 5.0)

Identifier: 19.2.2.1.4.2.1
Parent bin: Protein homeostasis > ubiquitin-proteasome system > ubiquitin-fold protein conjugation > ubiquitin conjugation (ubiquitylation) > ubiquitin-ligase E3 activities > U-Box E3 ligase activities

Genes assigned to this bin (25):
Cfa004319, Cfa017058, Cfa014113, Cfa007469, Cfa008405, Cfa019069, Cfa009463, Cfa004321, Cfa006302, Cfa017398, Cfa011710, Cfa004085, Cfa003767, Cfa008599, Cfa001675, Cfa019096, Cfa016196, Cfa011487, Cfa009134, Cfa001105, Cfa009338, Cfa004320, Cfa010370, Cfa008831, Cfa018169
